GMP biosynthesis in Pontibacillus halophilus JSM 076056 = DSM 19796

Class: Purine metabolism. Proteins placed by automatic annotation (unreviewed entries).

Sub-pathway: GMP from XMP (L-Gln route)
Step 1 of 1: GMP synthase (glutamine-hydrolyzing) (EC 6.3.5.2). Genes: guaA (N781_09285, A0A0A5GB66)
  XMP + L-glutamine + ATP + H2O = GMP + L-glutamate + AMP + diphosphate + 2 H(+) [RHEA:11680]
